A KEGG organism pathway
Organism: Meleagris gallopavo (turkey) (Eukaryotes > Animals > Birds > Galliformes)
Derived from the reference map by orthology, which does not show that the pathway is active here.

## Reactions
(Glc)3 (GlcNAc)2 (Man)9 (PP-Dol)1 + Protein asparagine => Dolichyl diphosphate + (Glc)3 (GlcNAc)2 (Man)9 (Asn)1. Protein asparagine + G00008 <=> Dolichyl diphosphate + G00009 (R05976, EC 2.4.99.18). Catalysed by dolichyl-diphosphooligosaccharide---protein glycosyltransferase subunit 4: OST4 (100544855); dolichyl-diphosphooligosaccharide---protein glycosyltransferase: STT3A (100544158), STT3B (100547170); dolichyl-diphosphooligosaccharide---protein glycosyltransferase subunit 1 (ribophorin I): RPN1 (100551171); dolichyl-diphosphooligosaccharide---protein glycosyltransferase subunit 2 (ribophorin II): RPN2 (100549135); dolichyl-diphosphooligosaccharide---protein glycosyltransferase subunit DAD1/OST2: DAD1 (100547759); dolichyl-diphosphooligosaccharide---protein glycosyltransferase subunit DDOST/WBP1: DDOST (100550468); dolichyl-diphosphooligosaccharide---protein glycosyltransferase subunit MAGT1/TUSC3: TUSC3 (100539088), MAGT1 (100550500); oligosaccharyltransferase complex subunit OSTC: OSTC (100547316); transmembrane protein 258: TMEM258 (100544959).
(GlcNAc)2 (Man)9 (Asn)1 => (GlcNAc)2 (Man)8 (Asn)1. H2O + G00011 <=> D-Mannose + G10694 (R06722, EC 3.2.1.209). Catalysed by endoplasmic reticulum Man9GlcNAc2 1,2-alpha-mannosidase: MAN1B1 (100543997).
(GlcNAc)2 (Man)8 (Asn)1 => (GlcNAc)2 (Man)5 (Asn)1. G10694 + 3 H2O <=> G00012 + 3 D-Mannose (R12479, EC 3.2.1.113). Catalysed by mannosyl-oligosaccharide alpha-1,2-mannosidase: MAN1A2 (100546016), MAN1C1 (100549489), MAN1A1 (100549765).
(GlcNAc)2 (Man)5 (Asn)1 => (GlcNAc)3 (Man)5 (Asn)1. UDP-N-acetyl-D-glucosamine + G00012 <=> UDP + G00013 (R05983, EC 2.4.1.101). Catalysed by alpha-1,3-mannosyl-glycoprotein beta-1,2-N-acetylglucosaminyltransferase: MGAT1 (104916124).
(GlcNAc)3 (Man)5 (Asn)1 => (GlcNAc)3 (Man)3 (Asn)1. G00013 + 2 H2O <=> G00014 + 2 alpha-D-Mannose (R05984, EC 3.2.1.114). Catalysed by alpha-mannosidase II: MAN2A2 (100539000), MAN2A1 (104915174).
(GlcNAc)3 (Man)3 (Asn)1 => (GlcNAc)4 (Man)3 (Asn)1. UDP-N-acetyl-D-glucosamine + G00014 <=> UDP + G00015 (R05985, EC 2.4.1.143). Catalysed by alpha-1,6-mannosyl-glycoprotein beta-1,2-N-acetylglucosaminyltransferase: MGAT2 (100539456).
(GlcNAc)4 (Man)3 (Asn)1 => Core fucose. GDP-L-fucose + G00015 <=> GDP + Core fucose (R05988, EC 2.4.1.68). Catalysed by glycoprotein 6-alpha-L-fucosyltransferase: FUT8 (100546497).
Core fucose => (Gal)2 (GlcNAc)4 (LFuc)1 (Man)3 (Asn)1. 2 UDP-D-galactose + Core fucose <=> 2 UDP + G00017 (R05989, EC 2.4.1.38). Catalysed by beta-1,4-galactosyltransferase 1: B4GALT1 (100543545); beta-1,4-galactosyltransferase 2: B4GALT2 (100543680); beta-1,4-galactosyltransferase 3: 100548019.
(GlcNAc)3 (Man)3 (Asn)1 => (GlcNAc)3 (LFuc)1 (Man)3 (Asn)1. GDP-L-fucose + G00014 <=> GDP + G10770 (R09319, EC 2.4.1.68). Catalysed by glycoprotein 6-alpha-L-fucosyltransferase: FUT8.
(Gal)1 (GlcNAc)3 (LFuc)1 (Man)3 (Asn)1 => (Gal)1 (GlcNAc)2 (LFuc)1 (Man)3 (Asn)1. G13057 + H2O <=> N-Acetyl-D-glucosamine + G13058 (R09323, EC 3.2.1.52). Catalysed by hexosaminidase: 100550711, HEXD (100550927).
UDP-N-acetyl-D-glucosamine + N-Acetyl-D-glucosaminyldiphosphodolichol <=> UDP + N,N'-Chitobiosyldiphosphodolichol (R05970, EC 2.4.1.141). Catalysed by beta-1,4-N-acetylglucosaminyltransferase: 100551113, 109369088; beta-1,4-N-acetylglucosaminyltransferase: ALG14 (100544608).
GDP-D-mannose + N,N'-Chitobiosyldiphosphodolichol <=> GDP + G00003 (R05972, EC 2.4.1.142). Catalysed by beta-1,4-mannosyltransferase: ALG1 (100548716).
GDP-D-mannose + G00003 <=> GDP + G00004 (R05973, EC 2.4.1.132). Catalysed by alpha-1,3/alpha-1,6-mannosyltransferase: ALG2 (100538726).
UDP-N-acetyl-D-glucosamine + G00015 <=> UDP + G00020 (R05987, EC 2.4.1.145). Catalysed by alpha-1,3-mannosylglycoprotein beta-1,4-N-acetylglucosaminyltransferase A/B: MGAT4A (100538511), MGAT4D (100542581), MGAT4B (100543731).
G00005 + GDP-D-mannose <=> G10526 + GDP (R06127, EC 2.4.1.131). Catalysed by alpha-1,2-mannosyltransferase: ALG11 (100541393).
G10526 + GDP-D-mannose <=> G00006 + GDP (R06128, EC 2.4.1.131). Catalysed by alpha-1,2-mannosyltransferase: ALG11.
GDP-D-mannose + G00004 <=> GDP + G00005 (R06238, EC 2.4.1.257). Catalysed by alpha-1,3/alpha-1,6-mannosyltransferase: ALG2.
Dolichyl phosphate D-mannose + G00006 <=> Dolichyl phosphate + G10595 (R06258, EC 2.4.1.258). Catalysed by alpha-1,3-mannosyltransferase: ALG3 (100543165).
Dolichyl phosphate D-mannose + G10596 <=> Dolichyl phosphate + G10597 (R06260, EC 2.4.1.260). Catalysed by alpha-1,6-mannosyltransferase: ALG12 (100538714).
Dolichyl phosphate D-mannose + G10597 <=> Dolichyl phosphate + G00007 (R06261, EC 2.4.1.261). Catalysed by alpha-1,2-mannosyltransferase: ALG9 (100550107).

## Interactions and regulation (reference wiring, genes placed by orthology)
Key: -> activation, -| inhibition, => induced expression, =| repressed expression, --- binding, -+- dissociation, ..> indirect effect, -/- lost interaction, ... state change.
MAN1B1 is linked to MAN1A2/MAN1C1/MAN1A1 (relation type not given)
MAN1A2/MAN1C1/MAN1A1 is linked to MGAT1 (relation type not given)
MGAT1 is linked to MAN2A2/MAN2A1 (relation type not given)
MAN2A2/MAN2A1 is linked to MGAT2 (relation type not given)

## Other genes on the map
ST3GAL3 (100543009): CMP-N-acetylneuraminate-beta-1,4-galactoside alpha-2,3-sialyltransferase isoform X1 [K00781; EC 2.4.3.6]
B4GALNT3 (100543657): beta-1,4-N-acetylgalactosaminyltransferase 3 [K09656; EC 2.4.1.244]
B4GALNT4 (100539296): N-acetyl-beta-glucosaminyl-glycoprotein 4-beta-N-acetylgalactosaminyltransferase 1 isoform X1 [K09657; EC 2.4.1.244]
CHST8 (100543787): carbohydrate sulfotransferase 8 [K09672; EC 2.8.2.-]
CHST9 (100542681): carbohydrate sulfotransferase 9 isoform X1 [K09673; EC 2.8.2.-]
104909553: carbohydrate sulfotransferase 8-like [K09673; EC 2.8.2.-]
104911093: carbohydrate sulfotransferase 9-like [K09673; EC 2.8.2.-]
HEXA (100544348): hexosaminidase A (alpha polypeptide) [K12373; EC 3.2.1.52]
HEXB (100544890): hexosaminidase B (beta polypeptide) [K12373; EC 3.2.1.52]
MGAT4C (100541955): alpha-1,3-mannosyl-glycoprotein 4-beta-N-acetylglucosaminyltransferase C [K13748; EC 2.4.1.201, 2.4.1.145]
100550363: alpha-1,6-mannosyl-glycoprotein 4-beta-N-acetylglucosaminyltransferase [K13748; EC 2.4.1.201, 2.4.1.145]

Name of this pathway: Various types of N-glycan biosynthesis - Meleagris gallopavo (turkey)
KEGG pathway mgp00513
Class: Metabolism > Glycan biosynthesis and metabolism

## Modules complete in this genome
N-glycosylation by oligosaccharyltransferase (M00072)
